EMBL GEMs Nocardia inohanensis NBRC 100128: genome-scale metabolic model of Nocardia inohanensis NBRC 100128
Built automatically with CarveMe from the RefSeq genome (Machado et al. 2018, PMID 30192979).

The model has 1659 reactions, 1163 metabolites and 1062 genes. Metabolites by compartment: cytosol 840, periplasm 166, extracellular space 157.
The model file names no subsystems; reactions are grouped by the subsystem or pathway that their identifiers have in BiGG, VMH, KEGG or MetaCyc, so a group may be only a fragment of its pathway.

Subsystems (reactions, genes):
- Exchange and demand reactions: 156, 0
- Transport, Inner Membrane: 142, 78
- Cell Envelope Biosynthesis: 111, 59
- Cofactor and Prosthetic Group Biosynthesis: 109, 116
- Transport: 94, 102
- Glycerophospholipid metabolism: 90, 25
- Alternate Carbon Metabolism: 87, 91
- Nucleotide Salvage Pathway: 85, 72
- Transport, Outer Membrane Porin: 51, 1
- Membrane Lipid Metabolism: 51, 38
- Arginine and proline metabolism: 39, 40
- Transport, extracellular: 39, 24
- Inorganic Ion Transport and Metabolism: 37, 25
- Reactions with no subsystem: 23, 16
- Glycolysis / Gluconeogenesis: 22, 39
- Purine and Pyrimidine Biosynthesis: 21, 25
- Tyrosine, Tryptophan, and Phenylalanine Metabolism: 21, 23
- Valine, leucine, and isoleucine metabolism: 19, 22
- Oxidative Phosphorylation: 18, 40
- Folate Metabolism: 17, 15
- Methionine Metabolism: 16, 14
- Histidine metabolism: 15, 18
- Pyruvate metabolism: 14, 15
- Citric Acid Cycle: 14, 23
- Carbohydrates and related molecules: 13, 6
- Threonine and Lysine Metabolism: 13, 19
- Fatty Acid Metabolism: 13, 9
- Murein Recycling: 12, 13
- Membrane Metabolism: 12, 4
- Aromatic Compound degradation: 11, 12
- Nitrogen metabolism: 11, 13
- Transport, Outer Membrane: 10, 2
- Pentose phosphate pathway: 10, 11
- Glycine and Serine Metabolism: 9, 12
- Murein Biosynthesis: 9, 5
- Aromatic Compounds Degradation, B Ketoadipate pathway: 8, 6
- Cysteine Metabolism: 8, 14
- Phosphate and sulfur: 8, 2
- Anaplerotic Reactions: 8, 8
- Tyrosine metabolism: 7, 6
- Vitamins and Cofactor Biosynthesis: 7, 5
- Lipids: 6, 8
- Alanine and Aspartate Metabolism: 6, 10
- Redox Metabolism: 6, 10
- Lysine metabolism: 6, 7
- Fatty acid activation: 6, 11
- Glutamate metabolism: 6, 8
- Methylglyoxal Metabolism: 5, 9
- Valine, leucine and isoleucine degradation: 5, 3
- Glyoxylate Metabolism: 5, 5
- TCA cycle: 4, 9
- Sulfur metabolism: 4, 4
- Other Amino Acid Metabolism: 4, 4
- 4 hydroxyphenylacetate catabolism: 4, 3
- Polyprenyl Metabolism: 4, 1
- Amino acids and related molecules: 4, 2
- Central Metabolism: 4, 5
- Fatty Acid Degradation: 3, 11
- Propanoate metabolism: 3, 11
- Nucleotide Metabolism: 3, 3
- Amino Acid Metabolism: 3, 5
- Glycine, serine and threonine metabolism: 3, 5
- Starch and sucrose metabolism: 3, 3
- Fructose and mannose metabolism: 3, 3
- Membrane bioenergetics: 3, 5
- Galactose metabolism: 3, 0
- Putative Transporters: 3, 2
- Glyoxylate and dicarboxylate metabolism: 3, 5
- Fatty acid synthesis: 3, 2
- Energy Metabolism: 3, 3
- Glycolysis: 2, 2
- Aromatic Acid Breakdown: 2, 2
- Purine synthesis: 2, 1
- Glycerolipid metabolism: 2, 4
- Alternate Carbon and Nitrogen source, Amines and Polyamines Metabolism: 2, 4
- Butanoate metabolism: 2, 3
- Pyrimidine metabolism: 2, 1
- Purine metabolism: 2, 1
- Riboflavin metabolism: 2, 4
- Photosynthesis: 2, 1
- Glucan Metabolism: 2, 1
- Glycine, serine, alanine, and threonine metabolism: 2, 1
- Channel-type facilitator: 2, 3
- Sugar Metabolism: 2, 1
- NAD Metabolism: 2, 1
- Biomass and maintenance functions: 2, 4
- Gluconeogenesis: 2, 5
- Respiration: 2, 2
- Cofactor Metabolism: 2, 2
- Xylan Metabolism: 2, 1
- Benzoate degradation: 1, 4
- Urea cycle and metabolism of amino groups: 1, 1
- Aminosugars metabolism: 1, 1
- Transport of unknown mechanism: 1, 0
- Thiamine metabolism: 1, 1
- IMP Biosynthesis: 1, 3
- Ubiquinone Biosynthesis: 1, 1
- Transport, ABC system: 1, 3
- Folate biosynthesis: 1, 0
- UTP/CTP de novo Synthesis: 1, 1
- Tetrahydrobiopterin: 1, 1
- Methane metabolism: 1, 2
- Wood Ljungadhl Pathway: 1, 2
- Respiratory chain: 1, 2
- One carbon pool by folate: 1, 1
- Glutathione metabolism: 1, 1
- Terpenoid backbone biosynthesis: 1, 1
- Citrate cycle (TCA cycle): 1, 1
- Fatty acid elongation: 1, 2
- Laminarine Metabolism: 1, 1
- Inositol phosphate metabolism: 1, 1
- 1 2 Propanediol Catabolism: 1, 1
- Inositol Metabolism: 1, 2
- Nicotinate and nicotinamide metabolism: 1, 1
- Other: 1, 0
- Nitrite metabolism: 1, 1
- Photorespiration/Glyoxylate Degredation: 1, 0
- Homogentisate Pathway: 1, 1
- CoA Biosynthesis: 1, 1
- Calvin cycle/Pentose phosphate pathway: 1, 0
- Vitamin B6 metabolism: 1, 1
- Pyridoxine Metabolism: 1, 1
- Carbon fixation: 1, 2
- Nucleotides: 1, 2
- Secondary transporters: 1, 0
- Oxidoreduction of electron transfer metabolites: 1, 1
- Cofactor and Prosthetic Group Metabolism: 1, 4
- Tryptophan metabolism: 1, 2
- UREA CYCLE: 1, 3
- Nucleotides and nucleic acids: 1, 4
- Aromatic Compounds Degradation, Toluene Pathway: 1, 2

Biomass reaction Biomass reaction: 0.000215957 10-Formyltetrahydrofolate + 0.497466 L-Alanine + 0.000215957 S-Adenosyl-L-methionine + 0.286451 L-Arginine + 0.233442 L-Asparagine + 0.233442 L-Aspartate + 52.4155 ATP + 0.00504062 Calcium + 0.00504062 Chloride + 0.000557809 Coenzyme A + 9.68419e-05 Co2+ + 0.129292 CTP + 0.000686609 Cu2+ + 0.0886878 L-Cysteine + 0.0253397 DATP + 0.0261638 DCTP + 0.0261638 DGTP + 0.0253397 DTTP + 0.000215957 Flavin adenine dinucleotide oxidized + 0.00650293 Fe2+ + 0.00756142 Fe3+ + 0.254849 L-Glutamine + 0.254849 L-Glutamate + 0.59329 Glycine + 0.208303 GTP + 47.0666 H2O + 0.0917461 L-Histidine + 0.281354 L-Isoleucine + 0.189029 Potassium + 0.436303 L-Leucine + 0.332324 L-Lysine + 0.148832 L-Methionine + 0.00840103 Magnesium + 0.000215957 5,10-Methylenetetrahydrofolate + 0.000669178 Mn2+ + 9.68419e-05 Menaquinol 8 + 0.00177318 Nicotinamide adenine dinucleotide + 0.000432883 Nicotinamide adenine dinucleotide phosphate + 0.179414 L-Phenylalanine + 0.214074 L-Proline + 0.000215957 Pyridoxal 5'-phosphate + 0.000215957 Riboflavin + 0.208977 L-Serine + 0.004201 Sulfate + 0.000215957 5,6,7,8-Tetrahydrofolate + 0.000215957 Thiamine diphosphate + 0.245675 L-Threonine + 0.0550478 L-Tryptophan + 0.133541 L-Tyrosine + 0.0968419 Undecaprenyl-diphospho-N-acetylmuramoyl-(N-acetylglucosamine)-L-ala-D-glu-meso-2,6-diaminopimeloyl-D-ala-D-ala + 0.139553 UTP + 0.409798 L-Valine + 0.000330231 Zinc => 52.2462 ADP + 52.2462 H+ + 52.242 Phosphate + 0.749462 Diphosphate